A KEGG organism pathway
Organism: Dictyostelium discoideum (cellular slime mold) (Eukaryotes > Protists > Amoebozoa > Dictyostelia)
Projected from a reference pathway through KEGG orthologs, so not all of it need apply to this organism.

Interactions and regulation (reference wiring, genes placed by orthology):
Key: -> activation, -| inhibition, => induced expression, =| repressed expression, --- binding, -+- dissociation, ..> indirect effect, -/- lost interaction, ... state change.
sybA/sybB -> syn1B/syn1A
sybA/sybB -> the complex of syn16B/syn16A + syn10/syn6 + vti1B/vti1A
ykt6/DDB_G0293712 [YKT6] -> the complex of vti1B/vti1A + syn8B
DDB_G0282433 [BET1] -> the complex of DDB_G0269942 [SEC22] + DDB_G0268452 [GOSR2] + syn5
DDB_G0269942 [SEC22] -> the complex of sec20 + DDB_G0281429 [STX18]

Genes:
sec20 (DDB_G0267646): sec20 family protein [K08497]
DDB_G0268452: v-SNARE family protein [K08496]
DDB_G0269942: hypothetical protein [K08517]
syn1B (DDB_G0270556): t-SNARE family protein [K08486]
syn16B (DDB_G0276469): t-SNARE family protein [K08489]
syn16A (DDB_G0276575): t-SNARE family protein [K08489]
vamp7B (DDB_G0277173): longin domain-containing protein [K08515]
syn5 (DDB_G0277565): t-SNARE family protein [K08490]
sybA (DDB_G0280061): synaptobrevin domain-containing protein [K08513]
DDB_G0281429: hypothetical protein [K08492]
DDB_G0282433: hypothetical protein [K08504]
vti1B (DDB_G0283363): hypothetical protein [K08493]
DDB_G0283831: hypothetical protein [K08495]
syn6 (DDB_G0284185): hypothetical protein [K08500]
syn10 (DDB_G0284385): hypothetical protein [K08498]
vamp7A (DDB_G0284951): longin domain-containing protein [K08515]
syn8B (DDB_G0288439): hypothetical protein [K08501]
DDB_G0289063: hypothetical protein [K08506]
syn1A (DDB_G0289379): t-SNARE family protein [K08486]
sybB (DDB_G0290363): synaptobrevin domain-containing protein [K08513]
ykt6 (DDB_G0291656): longin domain-containing protein [K08516]
vti1A (DDB_G0292974): v-SNARE family protein [K08493]
DDB_G0293712: longin domain-containing protein [K08516]

The pathway described above: SNARE interactions in vesicular transport - Dictyostelium discoideum (cellular slime mold)
KEGG pathway ddi04130
Class: Genetic Information Processing > Folding, sorting and degradation

References:
Yoshizawa AC et al. Extracting sequence motifs and the phylogenetic features of SNARE-dependent membrane traffic. Traffic 7:1104-18 (2006) doi:10.1111/j.1600-0854.2006.00451.x
Scales SJ et al. SNAREs contribute to the specificity of membrane fusion. Neuron 26:457-64 (2000) doi:10.1016/S0896-6273(00)81177-0
Teng FY et al. The syntaxins. Genome Biol 2:REVIEWS3012 (2001) doi:10.1186/gb-2001-2-11-reviews3012
Sanderfoot AA et al. The Arabidopsis genome. An abundance of soluble N-ethylmaleimide-sensitive factor adaptor protein receptors. Plant Physiol 124:1558-69 (2000) doi:10.1104/pp.124.4.1558
Uemura T et al. Systematic analysis of SNARE molecules in Arabidopsis: dissection of the post-Golgi network in plant cells. Cell Struct Funct 29:49-65 (2004) doi:10.1247/csf.29.49
Jahn R and Sudhof TC. Membrane fusion and exocytosis. Annu Rev Biochem 68:863-911 (1999) doi:10.1146/annurev.biochem.68.1.863
Pelham HR. SNAREs and the specificity of membrane fusion. Trends Cell Biol 11:99-101 (2001) doi:10.1016/S0962-8924(01)01929-8
Armstrong J. Membrane traffic between genomes. Genome Biol 1:REVIEWS104 (2000) doi:10.1186/gb-2000-1-1-reviews104
Bock JB et al. A genomic perspective on membrane compartment organization. Nature 409:839-41 (2001) doi:10.1038/35057024
Chen YA and Scheller RH. SNARE-mediated membrane fusion. Nat Rev Mol Cell Biol 2:98-106 (2001) doi:10.1038/35052017
Seron K et al. A yeast t-SNARE involved in endocytosis. Mol Biol Cell 9:2873-89 (1998) PMID:9763449
Sanderfoot AA and Raikhel NV. The specificity of vesicle trafficking: coat proteins and SNAREs. Plant Cell 11:629-42 (1999) doi:10.1105/tpc.11.4.629
Abeliovich H et al. Tlg2p, a yeast syntaxin homolog that resides on the Golgi and endocytic structures. J Biol Chem 273:11719-27 (1998) PMID:9565594
Advani RJ et al. Seven novel mammalian SNARE proteins localize to distinct membrane compartments. J Biol Chem 273:10317-24 (1998) PMID:9553086
Advani RJ et al. VAMP-7 mediates vesicular transport from endosomes to lysosomes. J Cell Biol 146:765-76 (1999) doi:10.1083/jcb.146.4.765
Burri L et al. A SNARE required for retrograde transport to the endoplasmic reticulum. Proc Natl Acad Sci U S A 100:9873-7 (2003) doi:10.1073/pnas.1734000100
Chao DS et al. SNARE membrane trafficking dynamics in vivo. J Cell Biol 144:869-81 (1999) doi:10.1083/jcb.144.5.869
Coe JG et al. A role for Tlg1p in the transport of proteins within the Golgi apparatus of Saccharomyces cerevisiae. Mol Biol Cell 10:2407-23 (1999) doi:10.1091/mbc.10.7.2407
Dilcher M et al. Genetic interactions with the yeast Q-SNARE VTI1 reveal novel functions for the R-SNARE YKT6. J Biol Chem 276:34537-44 (2001) doi:10.1074/jbc.M101551200
Dilcher M et al. Use1p is a yeast SNARE protein required for retrograde traffic to the ER. EMBO J 22:3664-74 (2003) doi:10.1093/emboj/cdg339
Fischer von Mollard G and Stevens TH. A human homolog can functionally replace the yeast vesicle-associated SNARE Vti1p in two vesicle transport pathways. J Biol Chem 273:2624-30 (1998) PMID:9446565
Fischer von Mollard G and Stevens TH. The Saccharomyces cerevisiae v-SNARE Vti1p is required for multiple membrane transport pathways to the vacuole. Mol Biol Cell 10:1719-32 (1999) doi:10.1091/mbc.10.6.1719
Galli T et al. A novel tetanus neurotoxin-insensitive vesicle-associated membrane protein in SNARE complexes of the apical plasma membrane of epithelial cells. Mol Biol Cell 9:1437-48 (1998) PMID:9614185
Gerrard SR et al. The yeast endosomal t-SNARE, Pep12p, functions in the absence of its transmembrane domain. Traffic 1:45-55 (2000) doi:10.1034/j.1600-0854.2000.010108.x
Gerst JE. SNAREs and SNARE regulators in membrane fusion and exocytosis. Cell Mol Life Sci 55:707-34 (1999) doi:10.1007/s000180050328
Gurunathan S et al. Yeast exocytic v-SNAREs confer endocytosis. Mol Biol Cell 11:3629-43 (2000) doi:10.1091/mbc.11.10.3629
Hatsuzawa K et al. Syntaxin 18, a SNAP receptor that functions in the endoplasmic reticulum, intermediate compartment, and cis-Golgi vesicle trafficking. J Biol Chem 275:13713-20 (2000) doi:10.1074/jbc.275.18.13713
Hay JC et al. Mammalian vesicle trafficking proteins of the endoplasmic reticulum and Golgi apparatus. J Biol Chem 271:5671-9 (1996) PMID:8621431
Hay JC et al. Localization, dynamics, and protein interactions reveal distinct roles for ER and Golgi SNAREs. J Cell Biol 141:1489-502 (1998) PMID:9647643
Holthuis JC et al. Two syntaxin homologues in the TGN/endosomal system of yeast. EMBO J 17:113-26 (1998) PMID:9427746
Holthuis JC et al. The syntaxin Tlg1p mediates trafficking of chitin synthase III to polarized growth sites in yeast. Mol Biol Cell 9:3383-97 (1998) PMID:9843576
Jahn R et al. Membrane fusion. Cell 112:519-33 (2003) doi:10.1016/S0092-8674(03)00112-0
Lafont F et al. Raft association of SNAP receptors acting in apical trafficking in Madin-Darby canine kidney cells. Proc Natl Acad Sci U S A 96:3734-8 (1999) doi:10.1073/pnas.96.7.3734
Lewis MJ et al. A novel SNARE complex implicated in vesicle fusion with the endoplasmic reticulum. EMBO J 16:3017-24 (1997) PMID:9214619
Low SH et al. The SNARE machinery is involved in apical plasma membrane trafficking in MDCK cells. J Cell Biol 141:1503-13 (1998) PMID:9647644
Low SH et al. Targeting of SNAP-23 and SNAP-25 in polarized epithelial cells. J Biol Chem 273:3422-30 (1998) PMID:9452464
Mostov K et al. Polarized epithelial membrane traffic: conservation and plasticity. Nat Cell Biol 5:287-93 (2003) doi:10.1038/ncb0403-287
Mostov KE et al. Membrane traffic in polarized epithelial cells. Curr Opin Cell Biol 12:483-90 (2000) doi:10.1016/S0955-0674(00)00120-4
Mullock BM et al. Syntaxin 7 is localized to late endosome compartments, associates with Vamp 8, and Is required for late endosome-lysosome fusion. Mol Biol Cell 11:3137-53 (2000) doi:10.1091/mbc.11.9.3137
Prekeris R et al. Syntaxin 13 mediates cycling of plasma membrane proteins via tubulovesicular recycling endosomes. J Cell Biol 143:957-71 (1998) PMID:9817754
Prekeris R et al. Differential roles of syntaxin 7 and syntaxin 8 in endosomal trafficking. Mol Biol Cell 10:3891-908 (1999) doi:10.1091/mbc.10.11.3891
Sanderfoot AA et al. A putative vacuolar cargo receptor partially colocalizes with AtPEP12p on a prevacuolar compartment in Arabidopsis roots. Proc Natl Acad Sci U S A 95:9920-5 (1998) PMID:9707576
Sanderfoot AA et al. Interactions between syntaxins identify at least five SNARE complexes within the Golgi/prevacuolar system of the Arabidopsis cell. Mol Biol Cell 12:3733-43 (2001) doi:10.1091/mbc.12.12.3733
Sanderfoot AA et al. The t-SNARE AtVAM3p resides on the prevacuolar compartment in Arabidopsis root cells. Plant Physiol 121:929-38 (1999) doi:10.1104/pp.121.3.929
Sanderfoot AA et al. Disruption of individual members of Arabidopsis syntaxin gene families indicates each has essential functions. Plant Cell 13:659-66 (2001) doi:10.1105/tpc.13.3.659
Sato MH et al. The AtVAM3 encodes a syntaxin-related molecule implicated in the vacuolar assembly in Arabidopsis thaliana. J Biol Chem 272:24530-5 (1997) PMID:9305917
Sato TK et al. Vam7p, a SNAP-25-like molecule, and Vam3p, a syntaxin homolog, function together in yeast vacuolar protein trafficking. Mol Cell Biol 18:5308-19 (1998) PMID:9710615
Spang A and Schekman R. Reconstitution of retrograde transport from the Golgi to the ER in vitro. J Cell Biol 143:589-99 (1998) PMID:9813082
Steegmaier M et al. Vesicle-associated membrane protein 4 is implicated in trans-Golgi network vesicle trafficking. Mol Biol Cell 10:1957-72 (1999) doi:10.1091/mbc.10.6.1957
Steegmaier M et al. SNARE protein trafficking in polarized MDCK cells. Traffic 1:553-60 (2000) doi:10.1034/j.1600-0854.2000.010705.x
Steegmaier M et al. Three novel proteins of the syntaxin/SNAP-25 family. J Biol Chem 273:34171-9 (1998) PMID:9852078
Subramaniam VN et al. Preferential association of syntaxin 8 with the early endosome. J Cell Sci 113 ( Pt 6):997-1008 (2000)
Tang BL et al. Syntaxin 12, a member of the syntaxin family localized to the endosome. J Biol Chem 273:6944-50 (1998) PMID:9507000
Ungermann C and Wickner W. Vam7p, a vacuolar SNAP-25 homolog, is required for SNARE complex integrity and vacuole docking and fusion. EMBO J 17:3269-76 (1998) PMID:9628864
Valdez AC et al. Syntaxin 11 is associated with SNAP-23 on late endosomes and the trans-Golgi network. J Cell Sci 112 ( Pt 6):845-54 (1999)
von Mollard GF et al. The yeast v-SNARE Vti1p mediates two vesicle transport pathways through interactions with the t-SNAREs Sed5p and Pep12p. J Cell Biol 137:1511-24 (1997) PMID:9199167
Wade N et al. Syntaxin 7 complexes with mouse Vps10p tail interactor 1b, syntaxin 6, vesicle-associated membrane protein (VAMP)8, and VAMP7 in b16 melanoma cells. J Biol Chem 276:19820-7 (2001) doi:10.1074/jbc.M010838200
Wendler F and Tooze S. Syntaxin 6: the promiscuous behaviour of a SNARE protein. Traffic 2:606-11 (2001) doi:10.1034/j.1600-0854.2001.20903.x
Wong SH et al. Endobrevin, a novel synaptobrevin/VAMP-like protein preferentially associated with the early endosome. Mol Biol Cell 9:1549-63 (1998) PMID:9614193
Xu D et al. Subunit structure of a mammalian ER/Golgi SNARE complex. J Biol Chem 275:39631-9 (2000) doi:10.1074/jbc.M007684200
Zhang T and Hong W. Ykt6 forms a SNARE complex with syntaxin 5, GS28, and Bet1 and participates in a late stage in endoplasmic reticulum-Golgi transport. J Biol Chem 276:27480-7 (2001) doi:10.1074/jbc.M102786200
Zheng H et al. NPSN11 is a cell plate-associated SNARE protein that interacts with the syntaxin KNOLLE. Plant Physiol 129:530-9 (2002) doi:10.1104/pp.003970
Zheng H et al. The plant vesicle-associated SNARE AtVTI1a likely mediates vesicle transport from the trans-Golgi network to the prevacuolar compartment. Mol Biol Cell 10:2251-64 (1999) doi:10.1091/mbc.10.7.2251
